Lysine biosynthesis in Fimbriimonas ginsengisoli Gsoil 348
Subsystem of EMBL GEMs Fimbriimonas ginsengisoli Gsoil 348, a genome-scale metabolic model of Fimbriimonas ginsengisoli Gsoil 348. It holds 3 reactions and 2 genes.
The model file names no subsystems; reactions are grouped by the subsystem or pathway that their identifiers have in BiGG, VMH, KEGG or MetaCyc, so a group may be only a fragment of its pathway.

1. L-2,3,4,5-tetrahydrodipicolinate N2-acetyltransferase, EC 2.3.1.89
   Acetyl-CoA + H2O + 2,3,4,5-Tetrahydrodipicolinate → CoA + N-Acetyl-L-2-amino-6-oxopimelate  (cytosol)
   Genes: WP_084179411.1

2. E N-acetyl-L,L-diaminopimelate aminotransferase, EC 2.6.1.-
   L-Glutamate + N-Acetyl-L-2-amino-6-oxopimelate ⇌ 2-Oxoglutarate + N6-Acetyl-LL-2,6-diaminoheptanedioate  (cytosol)
   Genes: WP_084178890.1

3. N-acetyl-L,L-diaminopimelate deacetylase, EC 3.5.1.47
   H2O + N6-Acetyl-LL-2,6-diaminoheptanedioate ⇌ LL-2,6-Diaminoheptanedioate + Acetate  (cytosol)